Pathway: Amino sugar and nucleotide sugar metabolism - Caldimonas aquatica
KEGG pathway saqa00520
Organism: Caldimonas aquatica (Prokaryotes > Bacteria > Betaproteobacteria > Caldimonas)
Derived from the reference map by orthology, which does not show that the pathway is active here.
Class: Metabolism > Glycan biosynthesis and metabolism

[UDP-MurNAc biosynthesis, Fru-6P => UDP-MurNAc (module M00995, complete in this genome)]
Step 1: D-Fructose 6-phosphate => D-Glucosamine 6-phosphate. L-Glutamine + D-Fructose 6-phosphate <=> L-Glutamate + D-Glucosamine 6-phosphate (R00768, EC 2.6.1.16). Catalysed by glutamine---fructose-6-phosphate transaminase (isomerizing): glmS (OMP39_01735).
Step 2: D-Glucosamine 6-phosphate <=> alpha-D-Glucosamine 1-phosphate. alpha-D-Glucosamine 1-phosphate <=> D-Glucosamine 6-phosphate (R02060, EC 5.4.2.10). Catalysed by phosphoglucosamine mutase: glmM (OMP39_08955).
Step 3: alpha-D-Glucosamine 1-phosphate => N-Acetyl-alpha-D-glucosamine 1-phosphate. Acetyl-CoA + alpha-D-Glucosamine 1-phosphate <=> CoA + N-Acetyl-alpha-D-glucosamine 1-phosphate (R05332, EC 2.3.1.157). Catalysed by bifunctional UDP-N-acetylglucosamine pyrophosphorylase / glucosamine-1-phosphate N-acetyltransferase: glmU (OMP39_01720).
Step 4: N-Acetyl-alpha-D-glucosamine 1-phosphate => UDP-N-acetyl-alpha-D-glucosamine. UTP + N-Acetyl-alpha-D-glucosamine 1-phosphate <=> Diphosphate + UDP-N-acetyl-alpha-D-glucosamine (R00416, EC 2.7.7.23). Catalysed by bifunctional UDP-N-acetylglucosamine pyrophosphorylase / glucosamine-1-phosphate N-acetyltransferase: glmU.
Step 5: UDP-N-acetyl-alpha-D-glucosamine => UDP-N-acetyl-3-(1-carboxyvinyl)-D-glucosamine. Phosphoenolpyruvate + UDP-N-acetyl-alpha-D-glucosamine <=> UDP-N-acetyl-3-(1-carboxyvinyl)-D-glucosamine + Orthophosphate (R00660, EC 2.5.1.7). Catalysed by UDP-N-acetylglucosamine 1-carboxyvinyltransferase: murA (OMP39_02085).
Step 6: UDP-N-acetyl-3-(1-carboxyvinyl)-D-glucosamine => UDP-N-acetylmuramate. UDP-N-acetylmuramate + NAD+ <=> UDP-N-acetyl-3-(1-carboxyvinyl)-D-glucosamine + NADH + H+ (R03191, EC 1.3.1.98). Catalysed by UDP-N-acetylmuramate dehydrogenase: murB (OMP39_10965). Alternatively: UDP-N-acetylmuramate + NADP+ <=> UDP-N-acetyl-3-(1-carboxyvinyl)-D-glucosamine + NADPH + H+ (R03192, EC 1.3.1.98). Catalysed by UDP-N-acetylmuramate dehydrogenase: murB.

[UDP-MurNAc biosynthesis, anhMurNAc => UDP-MurNAc (module M00996, complete in this genome)]
Step 1: 1,6-Anhydro-N-acetyl-beta-muramate => N-Acetylmuramic acid 6-phosphate. ATP + 1,6-Anhydro-N-acetyl-beta-muramate + H2O <=> ADP + N-Acetylmuramic acid 6-phosphate (R12755, EC 2.7.1.170). Catalysed by anhydro-N-acetylmuramic acid kinase: OMP39_13235.
Step 2: N-Acetylmuramic acid 6-phosphate => N-Acetylmuramate. N-Acetylmuramic acid 6-phosphate + H2O <=> N-Acetylmuramate + Orthophosphate (R11785, EC 3.1.3.105). Catalysed by N-acetyl-D-muramate 6-phosphate phosphatase: gph (OMP39_10685).
Step 3: N-Acetylmuramate => N-Acetylmuramic acid alpha-1-phosphate. N-Acetylmuramate + ATP <=> N-Acetylmuramic acid alpha-1-phosphate + ADP (R11024, EC 2.7.1.221). Catalysed by N-acetylmuramate 1-kinase: OMP39_00865.
Step 4: N-Acetylmuramic acid alpha-1-phosphate => UDP-N-acetylmuramate. N-Acetylmuramic acid alpha-1-phosphate + UTP <=> UDP-N-acetylmuramate + Diphosphate (R11025, EC 2.7.7.99). Catalysed by N-acetyl-alpha-D-muramate 1-phosphate uridylyltransferase: OMP39_01400.

[GDP-Man biosynthesis, Fru-6P => GDP-Man (module M01000, complete in this genome)]
Step 1: D-Fructose 6-phosphate <=> D-Mannose 6-phosphate. D-Mannose 6-phosphate <=> D-Fructose 6-phosphate (R00772, EC 5.3.1.8). Catalysed by mannose-1-phosphate guanylyltransferase / mannose-6-phosphate isomerase: OMP39_03525.
Step 2: D-Mannose 6-phosphate <=> D-Mannose 1-phosphate (R01818, EC 5.4.2.8). Catalysed by phosphomannomutase: OMP39_05605.
Step 3: D-Mannose 1-phosphate <=> GDP-mannose. GTP + D-Mannose 1-phosphate <=> Diphosphate + GDP-mannose (R00885, EC 2.7.7.13). Catalysed by mannose-1-phosphate guanylyltransferase / mannose-6-phosphate isomerase: OMP39_03525.

[UDP-Glc biosynthesis, Glc => UDP-Glc (module M00549, partly present)]
Step 1: alpha-D-Glucose => alpha-D-Glucose 6-phosphate. ATP + alpha-D-Glucose <=> ADP + alpha-D-Glucose 6-phosphate (R01786, EC 2.7.1.2). Catalysed by glucokinase: OMP39_00720, OMP39_07005, OMP39_07045.
Step 2: alpha-D-Glucose 6-phosphate <=> D-Glucose 1-phosphate. Reaction R00959. No gene is listed for this step.
Step 3: D-Glucose 1-phosphate <=> UDP-glucose. UTP + D-Glucose 1-phosphate <=> Diphosphate + UDP-glucose (R00289, EC 2.7.7.9). Catalysed by UTP--glucose-1-phosphate uridylyltransferase: galU (OMP39_04740).

[UDP-Xyl/L-Ara biosynthesis, UDP-Glc => UDP-Xyl => UDP-L-Ala (module M00997, partly present)]
Step 1: UDP-glucose => UDP-glucuronate. UDP-glucose + H2O + 2 NAD+ <=> UDP-glucuronate + 2 NADH + 2 H+ (R00286, EC 1.1.1.22). Catalysed by UDPglucose 6-dehydrogenase: OMP39_03515.
Step 2: UDP-glucuronate => UDP-D-xylose. UDP-glucuronate <=> UDP-D-xylose + CO2 (R01384, EC 4.1.1.35). Catalysed by UDP-glucuronate decarboxylase: OMP39_04640.
Step 3: UDP-D-xylose <=> UDP-L-arabinose. Reaction R01473. No gene is listed for this step.

[Further reactions]
UDP-glucose <=> UDP-alpha-D-galactose (R00291, EC 5.1.3.2). Catalysed by UDP-glucose 4-epimerase: galE (OMP39_03530).
UDP-N-acetyl-alpha-D-glucosamine <=> UDP-N-acetyl-D-galactosamine (R00418, EC 5.1.3.7). Catalysed by UDP-N-acetylglucosamine/UDP-N-acetyl-alpha-D-glucosaminouronate 4-epimerase: OMP39_06435.
N-Acetyl-D-glucosamine => N-Acetyl-alpha-D-glucosamine 1-phosphate. N-Acetyl-D-glucosamine + ATP <=> N-Acetyl-alpha-D-glucosamine 1-phosphate + ADP (R08968, EC 2.7.1.162, 2.7.1.-). Catalysed by N-acetylmuramate 1-kinase: OMP39_00865.
Chitobiose => N-Acetyl-D-glucosamine. Chitobiose + H2O <=> 2 N-Acetyl-D-glucosamine (R00022, EC 3.2.1.52). Catalysed by beta-N-acetylhexosaminidase: nagZ (OMP39_02805).
alpha-D-Glucose 6-phosphate <=> beta-D-Fructose 6-phosphate (R02740, EC 5.3.1.9). Catalysed by glucose-6-phosphate isomerase: pgi (OMP39_11490).
alpha-D-Glucose 6-phosphate <=> D-Fructose 6-phosphate (R13199, EC 5.3.1.9). Catalysed by glucose-6-phosphate isomerase: pgi.
GDP-L-fucose <=> GDP-4-dehydro-6-deoxy-D-mannose. GDP-L-fucose + NADP+ <=> GDP-4-dehydro-6-deoxy-D-mannose + NADPH + H+ (R05692, EC 1.1.1.271). Catalysed by GDP-L-fucose synthase: OMP39_03460.

[Other genes on the map]
OMP39_00490: nucleotide sugar dehydrogenase [K13015; EC 1.1.1.136]
OMP39_06430: nucleotide sugar dehydrogenase [K02474; EC 1.1.1.136, 1.1.1.-]
gmd (OMP39_03450): GDP-mannose 4,6-dehydratase [K01711; EC 4.2.1.47]
OMP39_04690: CDP-6-deoxy-delta-3,4-glucoseen reductase [K00523; EC 1.17.1.1]

[Modules complete in this genome]
UDP-GlcNAc biosynthesis, prokaryotes, Fru-6P => UDP-GlcNAc (M00909)
UDP-MurNAc biosynthesis, Fru-6P => UDP-MurNAc (M00995)
UDP-MurNAc biosynthesis, anhMurNAc => UDP-MurNAc (M00996)
GDP-Man biosynthesis, Fru-6P => GDP-Man (M01000)
